Mucin type O-glycan biosynthesis - Pungitius pungitius (ninespine stickleback)
KEGG pathway ppug00512
Organism: Pungitius pungitius (ninespine stickleback) (Eukaryotes > Animals > Fishes > other Teleostei)
The steps and any description are KEGG's general ones. This genome's genes are matched to them by orthology.
Class: Metabolism > Glycan biosynthesis and metabolism

O-glycans are a class of glycans that modify serine or threonine residues of proteins. Biosynthesis of O-glycans starts from the transfer of N-acetylgalactosamine (GalNAc) to serine or threonine. The first GalNAc may be extended with sugars including galactose, N-acetylglucosamine, fucose, or sialic acid, but not mannose, glucose, or xylose. Depending on the sugars added, there are four common O-glycan core structures, cores 1 through 4, and an additional four, cores 5 though 8. Mucins are highly O-glycosylated glycoproteins ubiquitous in mucous secretions on cell surfaces and in body fluids. Mucin O-glycans can be branched, and many sugars or groups of sugars are antigenic. Important modifications of mucin O-glycans include O-acetylation of sialic acid and O-sulfation of galactose and N-acetylglucosamine.

## O-glycan biosynthesis, mucin type core (module M00056, partly present)
1. [Protein]-L-serine + UDP-N-acetyl-D-galactosamine => Tn antigen. UDP-N-acetyl-D-galactosamine + [Protein]-L-serine <=> UDP + Tn antigen (R05907, EC 2.4.1.41). Catalysed by polypeptide N-acetylgalactosaminyltransferase: galnt14 (119195077), 119195553, 119195555, 119196417, galnt1 (119196934), galnt11 (119198871), 119210344, galnt17 (119210462), galnt10 (119215625), galnt7 (119218123), galnt4 (119219151), 119219300, galnt12 (119219640), 119223645, galnt6 (119223664), galnt18b (119224697), galnt9 (119225271), galnt16 (119227770), 119228418, galnt2 (119228460), galnt3 (119228729), galnt13 (119228738), 134131265.
2. Tn antigen => Thomsen-Friedenreich antigen. UDP-D-galactose + Tn antigen <=> UDP + Thomsen-Friedenreich antigen (R05908, EC 2.4.1.122). Catalysed by glycoprotein-N-acetylgalactosamine 3-beta-galactosyltransferase: c1galt1a (119219412), c1galt1la (119223437), c1galt1lb (119229543); C1GALT1-specific chaperone 1: c1galt1c1 (119210722).
3. Thomsen-Friedenreich antigen => (Gal)1 (GalNAc)1 (GlcNAc)1 (Ser/Thr)1. UDP-N-acetyl-D-glucosamine + Thomsen-Friedenreich antigen <=> UDP + G00025 (R05912, EC 2.4.1.102). Catalysed by beta-1,3-galactosyl-O-glycosyl-glycoprotein beta-1,6-N-acetylglucosaminyltransferase: 119224778; N-acetylglucosaminyltransferase 3, mucin type: 119195956.
4. From the product of step 1: Tn antigen => (GalNAc)1 (GlcNAc)1 (Ser/Thr)1. Reaction R05909. No gene is listed for this step.
5. (GalNAc)1 (GlcNAc)1 (Ser/Thr)1 => (GalNAc)1 (GlcNAc)2 (Ser/Thr)1. UDP-N-acetyl-D-glucosamine + G00028 <=> UDP + G00029 (R05915, EC 2.4.1.148). Catalysed by N-acetylglucosaminyltransferase 3, mucin type: 119195956.
6. From the product of step 1: Tn antigen => (GalNAc)1 (GlcNAc)1 (Ser/Thr)1. UDP-N-acetyl-D-glucosamine + Tn antigen <=> UDP + G00031 (R05910, EC 2.4.1.102). Catalysed by beta-1,3-galactosyl-O-glycosyl-glycoprotein beta-1,6-N-acetylglucosaminyltransferase: 119224778.

## Further reactions
- Tn antigen => Sialyl-Tn antigen. CMP-N-acetylneuraminate + Tn antigen <=> CMP + Sialyl-Tn antigen (R05911, EC 2.4.3.3). Catalysed by alpha-N-acetylgalactosaminide alpha-2,6-sialyltransferase (sialyltransferase 7A): 119212481.
- Thomsen-Friedenreich antigen => Sialyl T antigen. CMP-N-acetylneuraminate + Thomsen-Friedenreich antigen <=> CMP + Sialyl T antigen (R05913, EC 2.4.3.4). Catalysed by beta-galactoside alpha-2,3-sialyltransferase (sialyltransferase 4A): 119219255; beta-galactoside alpha-2,3-sialyltransferase (sialyltransferase 4B): st3gal2 (119195863).
- Sialyl T antigen => (Gal)1 (GalNAc)1 (Neu5Ac)2 (Ser/Thr)1. CMP-N-acetylneuraminate + Sialyl T antigen <=> CMP + G00027 (R05914, EC 2.4.3.3, 2.4.3.7). Catalysed by N-acetylgalactosaminide alpha-2,6-sialyltransferase (sialyltransferase 7C): st6galnac3 (119209319); N-acetylgalactosaminide alpha-2,6-sialyltransferase (sialyltransferase 7D): st6galnac4 (119226347); alpha-N-acetylgalactosaminide alpha-2,6-sialyltransferase (sialyltransferase 7A): 119212481; alpha-N-acetylgalactosaminide alpha-2,6-sialyltransferase (sialyltransferase 7B): st6galnac (119213294).
- Thomsen-Friedenreich antigen => (Gal)1 (GalNAc)1 (Neu5Ac)1 (Ser/Thr)1. CMP-N-acetylneuraminate + Thomsen-Friedenreich antigen <=> CMP + G10794 (R12704, EC 2.4.3.3). Catalysed by alpha-N-acetylgalactosaminide alpha-2,6-sialyltransferase (sialyltransferase 7A): 119212481; alpha-N-acetylgalactosaminide alpha-2,6-sialyltransferase (sialyltransferase 7B): st6galnac.
- Thomsen-Friedenreich antigen => (Gal)1 (GalNAc)1 (GlcNAc)1 (Ser/Thr)1. UDP-N-acetyl-D-glucosamine + Thomsen-Friedenreich antigen <=> UDP + G13153 (R12705). Catalysed by beta-1,3-N-acetylglucosaminyltransferase 3: 119217180.
- (GalNAc)1 (GlcNAc)1 (Ser/Thr)1 => (Gal)1 (GalNAc)1 (GlcNAc)1 (Ser/Thr)1. UDP-D-galactose + G00031 <=> UDP + G00032 (R07628, EC 2.4.1.-). Catalysed by beta-1,4-galactosyltransferase 5: b4galt5 (119222091).
